A KEGG organism pathway
Organism: Symbiopectobacterium purcellii (Prokaryotes > Bacteria > Enterobacteria > Symbiopectobacterium)
Projected from a reference pathway through KEGG orthologs, so not all of it need apply to this organism.

[Reaction sequence 1]
Step 1: Acetyl-CoA + Oxaloacetate <=> Citrate. Citrate + CoA <=> Acetyl-CoA + H2O + Oxaloacetate (R00351, EC 2.3.3.1). Catalysed by citrate synthase: K6K13_06405.
Step 2: Citrate <=> cis-Aconitate. Citrate <=> cis-Aconitate + H2O (R01325, EC 4.2.1.3). Catalysed by aconitate hydratase: acnA (K6K13_09040); aconitate hydratase 2 / 2-methylisocitrate dehydratase: acnB (K6K13_17735).
Step 3: cis-Aconitate <=> Isocitrate. Isocitrate <=> cis-Aconitate + H2O (R01900, EC 4.2.1.3). Catalysed by aconitate hydratase: acnA; aconitate hydratase 2 / 2-methylisocitrate dehydratase: acnB.
Step 4: Isocitrate => Glyoxylate. Isocitrate <=> Succinate + Glyoxylate (R00479, EC 4.1.3.1). Catalysed by isocitrate/methylisocitrate lyase: aceA (K6K13_04860).
Step 5: Acetyl-CoA + Glyoxylate <=> (S)-Malate. (S)-Malate + CoA <=> Acetyl-CoA + H2O + Glyoxylate (R00472, EC 2.3.3.9). Catalysed by malate synthase: aceB (K6K13_04855).
Step 6: (S)-Malate <=> Oxaloacetate. (S)-Malate + NAD+ <=> Oxaloacetate + NADH + H+ (R00342, EC 1.1.1.37). Catalysed by malate dehydrogenase: mdh (K6K13_03200).

[Further reactions]
Acetyl-CoA => Acetoacetyl-CoA. 2 Acetyl-CoA <=> CoA + Acetoacetyl-CoA (R00238, EC 2.3.1.9). Catalysed by acetyl-CoA C-acetyltransferase: K6K13_16590, K6K13_06040.
2-Phosphoglycolate => Glycolate. 2-Phosphoglycolate + H2O <=> Glycolate + Orthophosphate (R01334, EC 3.1.3.18). Catalysed by phosphoglycolate phosphatase: K6K13_21580.
Hydrogen peroxide => Oxygen. 2 Hydrogen peroxide <=> Oxygen + 2 H2O (R00009, EC 1.11.1.6). Catalysed by catalase: katE (K6K13_19375).
Glycine => L-Serine. 5,10-Methylenetetrahydrofolate + Glycine + H2O <=> Tetrahydrofolate + L-Serine (R00945, EC 2.1.2.1). Catalysed by glycine hydroxymethyltransferase: K6K13_15390.
Hydroxypyruvate => D-Glycerate. D-Glycerate + NAD+ <=> Hydroxypyruvate + NADH + H+ (R01388, EC 1.1.1.81). Catalysed by glyoxylate/hydroxypyruvate/2-ketogluconate reductase: ghrB (K6K13_20625).
Hydroxypyruvate => D-Glycerate. D-Glycerate + NADP+ <=> Hydroxypyruvate + NADPH + H+ (R01392, EC 1.1.1.79, 1.1.1.81). Catalysed by glyoxylate/hydroxypyruvate/2-ketogluconate reductase: ghrB.
Glycine => Ammonia. Glycine + Tetrahydrofolate + NAD+ <=> 5,10-Methylenetetrahydrofolate + Ammonia + CO2 + NADH + H+ (R01221, EC 1.4.1.27). Catalysed by glycine cleavage system P protein (glycine dehydrogenase): gcvP (K6K13_03525); dihydrolipoyl dehydrogenase: lpdA (K6K13_17795); glycine cleavage system T protein (aminomethyltransferase): gcvT (K6K13_03515); glycine cleavage system H protein: gcvH (K6K13_03520).
Formate <=> CO2. Formate + NAD+ <=> H+ + CO2 + NADH (R00519, EC 1.17.1.9). Catalysed by formate dehydrogenase major subunit: fdnG (K6K13_13795); formate dehydrogenase iron-sulfur subunit: fdxH (K6K13_13790); formate dehydrogenase subunit gamma: fdoI (K6K13_13785).
Glycolate <=> Glyoxylate. Glycolate + NADP+ <=> Glyoxylate + NADPH + H+ (R00465, EC 1.1.1.79). Catalysed by glyoxylate/hydroxypyruvate/2-ketogluconate reductase: ghrB.
L-Glutamate => L-Glutamine. ATP + L-Glutamate + Ammonia <=> ADP + Orthophosphate + L-Glutamine (R00253, EC 6.3.1.2). Catalysed by glutamine synthetase: glnA (K6K13_20990).
D-Glycerate => 2-Phospho-D-glycerate. D-Glycerate + ATP <=> 2-Phospho-D-glycerate + ADP (R08572, EC 2.7.1.165). Catalysed by glycerate 2-kinase: K6K13_17040.
Acetate => Acetyl-CoA. ATP + Acetate + CoA <=> AMP + Diphosphate + Acetyl-CoA (R00235, EC 6.2.1.1). Catalysed by acetyl-CoA synthetase: acs (K6K13_03725).
(R,R)-Tartaric acid <=> Oxaloacetate. (R,R)-Tartaric acid <=> Oxaloacetate + H2O (R00339, EC 4.2.1.32). Catalysed by L(+)-tartrate dehydratase alpha subunit: ttdA (K6K13_00575); L(+)-tartrate dehydratase beta subunit: ttdB (K6K13_00580).
4-Hydroxy-2-oxoglutarate <=> Pyruvate + Glyoxylate (R00470, EC 4.1.3.42). Catalysed by 2-dehydro-3-deoxyphosphogluconate aldolase / (4S)-4-hydroxy-2-oxoglutarate aldolase: K6K13_11500, K6K13_04190.
N-Formylderivatives => Formate. N-Formyl-L-glutamate + H2O <=> Formate + L-Glutamate (R00525, EC 3.5.1.68). Catalysed by N-formylglutamate deformylase: hutG (K6K13_19685).
N-Formylderivatives => Formate. 10-Formyltetrahydrofolate + H2O <=> Formate + Tetrahydrofolate (R00944, EC 3.5.1.10). Catalysed by formyltetrahydrofolate deformylase: purU (K6K13_10380).
Ethylene glycol <=> Glycolaldehyde. Ethylene glycol + NAD+ <=> Glycolaldehyde + NADH + H+ (R01781, EC 1.1.1.77). Catalysed by lactaldehyde reductase: fucO (K6K13_03510).
meso-Tartaric acid <=> 2-Hydroxy-3-oxosuccinate. meso-Tartaric acid + NAD+ <=> 2-Hydroxy-3-oxosuccinate + NADH + H+ (R02545, EC 1.1.1.93). Catalysed by tartrate dehydrogenase/decarboxylase / D-malate dehydrogenase: K6K13_19730.
(R,R)-Tartaric acid <=> 2-Hydroxy-3-oxosuccinate. (R,R)-Tartaric acid + NAD+ <=> 2-Hydroxy-3-oxosuccinate + NADH + H+ (R06180, EC 1.1.1.93). Catalysed by tartrate dehydrogenase/decarboxylase / D-malate dehydrogenase: K6K13_19730.

[Compounds on the reference map, across all species]
Oxygen; CO2; Ammonia; Pyruvate; Acetyl-CoA; L-Glutamate; 2-Oxoglutarate; Hydrogen peroxide; Acetate; Oxaloacetate; Glycine; Succinate; Glyoxylate; Formate; L-Glutamine; L-Serine; Succinyl-CoA; Propanoyl-CoA; Glycerone phosphate; Butanoyl-CoA; (S)-Malate; Citrate; Glycolate; Hydroxypyruvate; 3-Phospho-D-glycerate; Oxalate; D-Glycerate; Glycolaldehyde; Isocitrate; Oxalyl-CoA; Acetoacetyl-CoA; cis-Aconitate; meso-Tartaric acid; 2-Phospho-D-glycerate; (S)-Methylmalonyl-CoA; Formyl-CoA; Crotonoyl-CoA; Pentanoyl-CoA; (R,R)-Tartaric acid; Dihydroxyfumarate; 2-Phosphoglycolate; 4-Hydroxy-2-oxoglutarate; 2-Hydroxy-3-oxopropanoate; D-Ribulose 1,5-bisphosphate; (R)-Methylmalonyl-CoA; Ethylene glycol; Mesaconate; 3-Ethylmalate; 3-Oxalomalate; 3-Propylmalate; Formyl phosphate; 2-Hydroxy-3-oxoadipate; 2-Hydroxy-3-oxosuccinate; trans-2,3-Epoxysuccinate; (R)-3-Hydroxybutanoyl-CoA; L-threo-3-Methylaspartate; L-Malyl-CoA; L-erythro-3-Methylmalyl-CoA; 2-Methylfumaryl-CoA; N-Formylderivatives; (2S)-Ethylmalonyl-CoA; (2S)-Methylsuccinyl-CoA; (2R)-Ethylmalonyl-CoA; D-Ribulose 1-phosphate

This pathway is Glyoxylate and dicarboxylate metabolism - Symbiopectobacterium purcellii.
KEGG pathway sym00630
Class: Metabolism > Carbohydrate metabolism

[Modules complete in this genome]
Glyoxylate cycle (M00012)
Glycine cleavage system (M00621)

[Related pathways]
Glycolysis / Gluconeogenesis; Citrate cycle (TCA cycle); Pentose phosphate pathway; Ascorbate and aldarate metabolism; Fatty acid degradation; Purine metabolism; Alanine, aspartate and glutamate metabolism; Glycine, serine and threonine metabolism; Pyruvate metabolism; Carbon fixation by Calvin cycle; Vitamin B6 metabolism; Nitrogen metabolism
